Organism: Luteimicrobium xylanilyticum. Proteins placed by automatic annotation (unreviewed entries).

Sub-pathway: IMP from hypoxanthine
Step 1 of 1: hypoxanthine phosphoribosyltransferase (EC 2.4.2.8). Genes: hprT (KDY119_00591, A0A5P9Q6R2)
  IMP + diphosphate = hypoxanthine + 5-phospho-alpha-D-ribose 1-diphosphate [RHEA:17973]
  GMP + diphosphate = guanine + 5-phospho-alpha-D-ribose 1-diphosphate [RHEA:25424]

Pathway: IMP biosynthesis via salvage pathway (purine metabolism) in Luteimicrobium xylanilyticum.
